Fatty acid biosynthesis in Polaromonas naphthalenivorans CJ2

Class: Lipid metabolism. Proteins placed by automatic annotation (unreviewed entries).

Member: enoyl-[acyl-carrier-protein] reductase (NADH) (EC 1.3.1.9). Genes: Pnap_2018 (A1VNU9), Pnap_3567 (A1VT85), Pnap_4525 (A1VVX0)
  a 2,3-saturated acyl-[ACP] + NAD(+) = a (2E)-enoyl-[ACP] + NADH + H(+) [RHEA:10240]
Member: 3-oxoacyl-[acyl-carrier-protein] reductase (EC 1.1.1.100). Genes: Pnap_2307 (A1VPN7), Pnap_3072 (A1VRU3)
  a (3R)-hydroxyacyl-[ACP] + NADP(+) = a 3-oxoacyl-[ACP] + NADPH + H(+) [RHEA:17397]
Member: beta-ketoacyl-[acyl-carrier-protein] synthase I (EC 2.3.1.41); beta-ketoacyl-[acyl-carrier-protein] synthase II (EC 2.3.1.179). Genes: Pnap_3070 (A1VRU1)
  a fatty acyl-[ACP] + malonyl-[ACP] + H(+) = a 3-oxoacyl-[ACP] + holo-[ACP] + CO2 [RHEA:22836]
  (9Z)-hexadecenoyl-[ACP] + malonyl-[ACP] + H(+) = 3-oxo-(11Z)-octadecenoyl-[ACP] + holo-[ACP] + CO2 [RHEA:55040]
Other members. Genes: Pnap_3392 (A1VSR1)
